One subsystem of EMBL GEMs Mycoplasma pirum ATCC 25960, a genome-scale metabolic model of Mycoplasma pirum ATCC 25960: 4 reactions and 2 genes.
The model file names no subsystems; reactions are grouped by the subsystem or pathway that their identifiers have in BiGG, VMH, KEGG or MetaCyc, so a group may be only a fragment of its pathway.

- CTP + H+ + H2O → Ammonium + UTP in the cytosol. DCTP deaminase (EC 3.5.4.13), no gene assigned.
- Cytosine + Alpha-D-Ribose 1-phosphate → Cytidine + Phosphate in the cytosol. Pyrimidine-nucleoside phosphorylase (cytosine) (EC 2.4.2.2), encoded by WP_027124164.1.
- Cytidine + ITP → CMP + H+ + IDP in the cytosol. ITP:cytidine 5'-phosphotransferase (EC 2.7.1.48), encoded by WP_036448637.1.
- ITP + Uridine → H+ + IDP + UMP in the cytosol. Uridine kinase (ITP:Uridine) (EC 2.7.1.48), encoded by WP_036448637.1.

Subsystem: Pyrimidine metabolism